Organism: Carica papaya
Source: PlantRegMap
Method: promoter motif matches that lie in conserved elements or pass the FunTFBS conservation filter

Targets with a functional binding site (FunTFBS) (118):
evm.TU.supercontig_1.22, evm.TU.supercontig_10.107, evm.TU.supercontig_10.46, evm.TU.supercontig_106.61, evm.TU.supercontig_1131.2, evm.TU.supercontig_1133.1, evm.TU.supercontig_115.59, evm.TU.supercontig_116.25, evm.TU.supercontig_12.226, evm.TU.supercontig_125.21, evm.TU.supercontig_1258.4, evm.TU.supercontig_129.57, evm.TU.supercontig_13.173, evm.TU.supercontig_135.36, evm.TU.supercontig_135.38, evm.TU.supercontig_136.76, evm.TU.supercontig_159.33, evm.TU.supercontig_16.120, evm.TU.supercontig_16.185, evm.TU.supercontig_16.82, evm.TU.supercontig_161.30, evm.TU.supercontig_17.62, evm.TU.supercontig_17.71, evm.TU.supercontig_171.32, evm.TU.supercontig_176.23,
evm.TU.supercontig_176.25, evm.TU.supercontig_178.21, evm.TU.supercontig_18.214, evm.TU.supercontig_182.20, evm.TU.supercontig_182.21, evm.TU.supercontig_182.23, evm.TU.supercontig_19.159, evm.TU.supercontig_19.197, evm.TU.supercontig_191.12, evm.TU.supercontig_192.9, evm.TU.supercontig_196.3, evm.TU.supercontig_198.20, evm.TU.supercontig_198.41, evm.TU.supercontig_2.168, evm.TU.supercontig_2.173, evm.TU.supercontig_2.427, evm.TU.supercontig_2.429, evm.TU.supercontig_2.58, evm.TU.supercontig_20.92, evm.TU.supercontig_201.1, evm.TU.supercontig_202.8, evm.TU.supercontig_21.55, evm.TU.supercontig_211.14, evm.TU.supercontig_22.25, evm.TU.supercontig_24.70,
evm.TU.supercontig_2494.1, evm.TU.supercontig_25.121, evm.TU.supercontig_27.40, evm.TU.supercontig_27.41, evm.TU.supercontig_28.104, evm.TU.supercontig_286.12, evm.TU.supercontig_3.196, evm.TU.supercontig_3.358, evm.TU.supercontig_3.433, evm.TU.supercontig_30.133, evm.TU.supercontig_303.9, evm.TU.supercontig_33.102, evm.TU.supercontig_33.204, evm.TU.supercontig_35.56, evm.TU.supercontig_36.191, evm.TU.supercontig_368.3, evm.TU.supercontig_37.122, evm.TU.supercontig_37.188, evm.TU.supercontig_37.58, evm.TU.supercontig_41.66, evm.TU.supercontig_42.163, evm.TU.supercontig_42.75, evm.TU.supercontig_42.76, evm.TU.supercontig_43.79, evm.TU.supercontig_44.61,
evm.TU.supercontig_46.117, evm.TU.supercontig_46.53, evm.TU.supercontig_46.9, evm.TU.supercontig_47.13, evm.TU.supercontig_49.31, evm.TU.supercontig_49.44, evm.TU.supercontig_49.8, evm.TU.supercontig_5.280, evm.TU.supercontig_5.9, evm.TU.supercontig_50.91, evm.TU.supercontig_53.55, evm.TU.supercontig_538.1, evm.TU.supercontig_57.35, evm.TU.supercontig_57.39, evm.TU.supercontig_57.40, evm.TU.supercontig_57.65, evm.TU.supercontig_594.4, evm.TU.supercontig_6.237, evm.TU.supercontig_6.302, evm.TU.supercontig_6.365, evm.TU.supercontig_62.162, evm.TU.supercontig_64.99, evm.TU.supercontig_67.24, evm.TU.supercontig_67.59, evm.TU.supercontig_7.147,
evm.TU.supercontig_7.179, evm.TU.supercontig_70.43, evm.TU.supercontig_70.50, evm.TU.supercontig_70.91, evm.TU.supercontig_73.32, evm.TU.supercontig_750.1, evm.TU.supercontig_8.161, evm.TU.supercontig_8.90, evm.TU.supercontig_81.82, evm.TU.supercontig_83.1, evm.TU.supercontig_89.1, evm.TU.supercontig_9.162, evm.TU.supercontig_9.294, evm.TU.supercontig_94.26, evm.TU.supercontig_97.88, evm.TU.supercontig_97.93, evm.TU.supercontig_989.2, gevm.TU.contig_26718.2

Targets with a motif in a conserved element (629):
evm.TU.supercontig_17.98, evm.TU.supercontig_34.60, evm.TU.supercontig_217.11, evm.TU.supercontig_208.13, evm.TU.supercontig_36.161, evm.TU.supercontig_11.118, evm.TU.supercontig_3.131, evm.TU.supercontig_81.158, evm.TU.supercontig_79.10, evm.TU.supercontig_301.2, evm.TU.contig_30198, evm.TU.supercontig_143.9, evm.TU.supercontig_66.11, evm.TU.supercontig_34.84, gevm.TU.contig_27928.1, evm.TU.supercontig_62.167, evm.TU.supercontig_9.106, evm.TU.supercontig_140.41, evm.TU.supercontig_125.28, evm.TU.supercontig_29.103, evm.TU.supercontig_2.140, evm.TU.supercontig_683.1, evm.TU.supercontig_248.8, evm.TU.supercontig_1317.1, evm.TU.supercontig_47.50,
evm.TU.supercontig_129.7, evm.TU.supercontig_6.222, evm.TU.supercontig_135.6, evm.TU.supercontig_152.23, evm.TU.supercontig_42.63, evm.TU.supercontig_352.2, evm.TU.supercontig_194.1, evm.TU.supercontig_111.44, evm.TU.supercontig_71.42, evm.TU.supercontig_970.3, evm.TU.supercontig_62.164, evm.TU.supercontig_78.61, evm.TU.supercontig_97.87, evm.TU.supercontig_238.5, evm.TU.supercontig_8.89, evm.TU.supercontig_7.4, evm.TU.supercontig_58.16, evm.TU.supercontig_41.90, evm.TU.supercontig_2.360, evm.TU.supercontig_306.5, evm.TU.supercontig_13.74, evm.TU.supercontig_19.161, evm.TU.supercontig_66.86, evm.TU.supercontig_20.135, evm.TU.supercontig_13.205,
evm.TU.supercontig_24.27, evm.TU.supercontig_9.114, evm.TU.supercontig_46.14, evm.TU.supercontig_188.14, evm.TU.supercontig_5.49, evm.TU.supercontig_9.34, evm.TU.supercontig_5.153, evm.TU.supercontig_83.70, evm.TU.supercontig_52.57, evm.TU.supercontig_199.12, evm.TU.supercontig_12.34, evm.TU.supercontig_175.19, evm.TU.supercontig_170.18, evm.TU.supercontig_12.113, evm.TU.supercontig_1308.1, evm.TU.supercontig_36.44, evm.TU.supercontig_9.232, evm.TU.supercontig_53.171, evm.TU.supercontig_663.2, evm.TU.supercontig_3.145, evm.TU.supercontig_62.107, evm.TU.supercontig_59.93, evm.TU.supercontig_16.187, evm.TU.supercontig_3.277, evm.TU.supercontig_29.157,
evm.TU.supercontig_1008.4, evm.TU.supercontig_211.4, evm.TU.supercontig_107.32, evm.TU.supercontig_34.157, evm.TU.supercontig_52.31, evm.TU.supercontig_72.18, evm.TU.supercontig_153.5, evm.TU.supercontig_114.5, evm.TU.contig_30383, evm.TU.supercontig_152.61, evm.TU.supercontig_1537.1, gevm.TU.contig_28186.2, evm.TU.supercontig_13.81, evm.TU.supercontig_1.210, evm.TU.supercontig_64.146, evm.TU.supercontig_26.25, evm.TU.supercontig_64.122, evm.TU.supercontig_28.20, evm.TU.supercontig_94.20, evm.TU.supercontig_350.4, evm.TU.supercontig_11.105, evm.TU.supercontig_27.183, evm.TU.supercontig_188.5, evm.TU.supercontig_20.159, evm.TU.supercontig_65.149,
evm.TU.supercontig_32.95, evm.TU.supercontig_64.39, evm.TU.supercontig_254.2, evm.TU.supercontig_3.272, evm.TU.supercontig_108.76, evm.TU.supercontig_252.19, evm.TU.supercontig_20.35, evm.TU.supercontig_6.368, evm.TU.supercontig_9.113, gevm.TU.contig_26638.2, evm.TU.supercontig_297.2, evm.TU.supercontig_13.255, evm.TU.supercontig_76.41, evm.TU.supercontig_10.34, evm.TU.supercontig_3.232, evm.TU.supercontig_80.121, evm.TU.supercontig_58.100, evm.TU.supercontig_3.454, evm.TU.supercontig_8.23, evm.TU.supercontig_66.87, evm.TU.supercontig_55.124, evm.TU.supercontig_132.28, evm.TU.supercontig_6.357, evm.TU.supercontig_49.32, evm.TU.supercontig_22.63,
evm.TU.supercontig_45.59, evm.TU.supercontig_25.76, evm.TU.supercontig_1084.1, evm.TU.supercontig_213.9, evm.TU.supercontig_209.5, evm.TU.supercontig_1017.3, evm.TU.supercontig_25.50, evm.TU.supercontig_21.190, evm.TU.supercontig_150.21, evm.TU.supercontig_37.116, evm.TU.supercontig_80.12, evm.TU.supercontig_26.91, evm.TU.supercontig_8.50, evm.TU.supercontig_4.168, evm.TU.supercontig_462.5, evm.TU.supercontig_2.87, evm.TU.supercontig_21.92, evm.TU.supercontig_3.290, evm.TU.supercontig_25.136, evm.TU.supercontig_53.54, evm.TU.supercontig_48.122, evm.TU.supercontig_87.104, evm.TU.supercontig_84.21, evm.TU.supercontig_55.89, evm.TU.supercontig_3.371,
evm.TU.supercontig_70.109, evm.TU.supercontig_698.4, evm.TU.supercontig_354.2, evm.TU.supercontig_29.89, evm.TU.supercontig_130.11, evm.TU.supercontig_80.57, evm.TU.supercontig_92.82, evm.TU.supercontig_414.2, evm.TU.supercontig_97.55, evm.TU.supercontig_0.109, evm.TU.supercontig_25.85, evm.TU.supercontig_2.410, evm.TU.supercontig_1108.1, evm.TU.supercontig_18.66, evm.TU.supercontig_60.19, evm.TU.supercontig_34.93, evm.TU.supercontig_1571.2, evm.TU.supercontig_8.31, evm.TU.supercontig_66.65, evm.TU.supercontig_2178.1, evm.TU.supercontig_9.255, evm.TU.supercontig_127.39, evm.TU.supercontig_3.327, evm.TU.supercontig_29.7, evm.TU.supercontig_74.65,
evm.TU.supercontig_64.48, evm.TU.supercontig_83.99, evm.TU.supercontig_103.7, evm.TU.supercontig_135.41, evm.TU.supercontig_19.204, evm.TU.supercontig_858.2, evm.TU.supercontig_768.2, evm.TU.supercontig_33.158, evm.TU.supercontig_26.83, evm.TU.supercontig_74.64, evm.TU.supercontig_160.18, evm.TU.supercontig_146.58, evm.TU.supercontig_33.27, evm.TU.supercontig_535.2, evm.TU.supercontig_84.29, evm.TU.supercontig_3.461, evm.TU.supercontig_6.341, evm.TU.supercontig_214.16, evm.TU.supercontig_42.176, evm.TU.supercontig_96.59, evm.TU.supercontig_217.14, evm.TU.supercontig_20.51, evm.TU.supercontig_13.117, evm.TU.supercontig_11.41, evm.TU.supercontig_3.138,
evm.TU.supercontig_258.11, evm.TU.supercontig_333.6, evm.TU.supercontig_249.13, evm.TU.supercontig_138.53, evm.TU.supercontig_46.88, evm.TU.supercontig_193.11, evm.TU.supercontig_65.116, evm.TU.supercontig_78.60, evm.TU.supercontig_106.9, evm.TU.supercontig_5.345, evm.TU.supercontig_0.51, evm.TU.supercontig_557.4, evm.TU.supercontig_53.43, evm.TU.supercontig_62.159, evm.TU.supercontig_69.64, evm.TU.supercontig_53.53, evm.TU.supercontig_53.31, evm.TU.supercontig_25.177, evm.TU.supercontig_6.374, evm.TU.supercontig_43.33, evm.TU.supercontig_15.102, evm.TU.supercontig_84.109, evm.TU.supercontig_987.4, evm.TU.supercontig_23.25, evm.TU.supercontig_1868.1,
evm.TU.supercontig_86.34, evm.TU.supercontig_33.19, evm.TU.supercontig_258.4, evm.TU.supercontig_23.65, evm.TU.supercontig_152.57, evm.TU.supercontig_22.23, evm.TU.supercontig_4.45, evm.TU.supercontig_41.70, evm.TU.supercontig_652.2, evm.TU.supercontig_160.32, evm.TU.supercontig_246.10, evm.TU.supercontig_737.2, evm.TU.supercontig_10.259, evm.TU.supercontig_5.189, evm.TU.supercontig_49.45, evm.TU.supercontig_75.14, evm.TU.supercontig_92.67, evm.TU.supercontig_32.142, evm.TU.supercontig_346.1, evm.TU.supercontig_30.67, evm.TU.supercontig_438.2, evm.TU.supercontig_152.64, evm.TU.supercontig_37.213, evm.TU.supercontig_69.29, evm.TU.supercontig_142.52,
evm.TU.supercontig_144.8, evm.TU.supercontig_47.35, evm.TU.supercontig_36.55, evm.TU.supercontig_85.44, evm.TU.supercontig_107.91, evm.TU.supercontig_104.6, evm.TU.supercontig_74.30, evm.TU.supercontig_371.6, evm.TU.supercontig_4.164, evm.TU.supercontig_174.9, evm.TU.supercontig_27.90, evm.TU.supercontig_75.76, evm.TU.supercontig_68.28, evm.TU.supercontig_375.2, evm.TU.supercontig_61.10, evm.TU.supercontig_311.6, evm.TU.supercontig_72.16, evm.TU.supercontig_370.4, evm.TU.supercontig_36.115, evm.TU.supercontig_3.229, evm.TU.supercontig_177.1, evm.TU.supercontig_369.7, evm.TU.supercontig_16.2, evm.TU.supercontig_157.65, evm.TU.supercontig_111.33,
evm.TU.supercontig_112.86, evm.TU.supercontig_10.91, evm.TU.supercontig_113.8, evm.TU.supercontig_34.104, evm.TU.supercontig_51.114, evm.TU.supercontig_37.117, evm.TU.supercontig_8.27, evm.TU.supercontig_55.116, evm.TU.supercontig_0.70, evm.TU.supercontig_25.208, evm.TU.supercontig_23.96, evm.TU.supercontig_36.119, evm.TU.supercontig_9.263, evm.TU.supercontig_6.210, evm.TU.supercontig_20.52, evm.TU.supercontig_11.86, evm.TU.supercontig_48.225, evm.TU.supercontig_3.475, evm.TU.supercontig_1092.4, evm.TU.supercontig_220.5, evm.TU.supercontig_92.24, evm.TU.supercontig_155.22, evm.TU.supercontig_4.12, evm.TU.supercontig_1.178, gevm.TU.contig_24415.10,
evm.TU.supercontig_9.244, evm.TU.supercontig_447.3, evm.TU.supercontig_14.8, evm.TU.supercontig_107.127, evm.TU.supercontig_228.4, evm.TU.supercontig_153.18, evm.TU.supercontig_66.99, evm.TU.supercontig_46.110, evm.TU.supercontig_1726.1, evm.TU.supercontig_81.115, evm.TU.supercontig_144.17, evm.TU.contig_29521, evm.TU.supercontig_169.4, evm.TU.supercontig_37.47, evm.TU.supercontig_214.18, evm.TU.supercontig_277.12, evm.TU.supercontig_77.100, evm.TU.supercontig_129.32, evm.TU.supercontig_3.159, evm.TU.supercontig_44.3, evm.TU.supercontig_136.55, evm.TU.supercontig_418.8, evm.TU.supercontig_84.107, evm.TU.supercontig_36.49, evm.TU.supercontig_5.43,
evm.TU.supercontig_74.45, evm.TU.supercontig_524.1, evm.TU.supercontig_169.40, evm.TU.supercontig_66.26, evm.TU.supercontig_85.65, evm.TU.supercontig_24.71, evm.TU.supercontig_130.81, evm.TU.supercontig_2.267, evm.TU.supercontig_69.31, evm.TU.supercontig_357.10, evm.TU.supercontig_9.52, evm.TU.supercontig_90.3, evm.TU.supercontig_12.61, evm.TU.supercontig_136.21, gevm.TU.contig_30279.2, evm.TU.supercontig_238.6, evm.TU.supercontig_119.30, evm.TU.supercontig_16.105, evm.TU.supercontig_91.13, evm.TU.supercontig_76.36, evm.TU.supercontig_221.19, evm.TU.supercontig_104.7, evm.TU.supercontig_109.50, evm.TU.supercontig_160.16, evm.TU.supercontig_43.50,
evm.TU.supercontig_197.18, evm.TU.supercontig_187.13, evm.TU.supercontig_7.192, evm.TU.supercontig_177.19, evm.TU.supercontig_21.242, evm.TU.supercontig_49.165, evm.TU.supercontig_18.25, evm.TU.supercontig_13.290, evm.TU.supercontig_25.201, evm.TU.supercontig_92.75, evm.TU.supercontig_23.124, evm.TU.supercontig_95.10, evm.TU.supercontig_9.161, evm.TU.supercontig_11.174, evm.TU.supercontig_14.194, evm.TU.supercontig_62.119, evm.TU.supercontig_27.250, evm.TU.supercontig_52.117, evm.TU.supercontig_125.12, evm.TU.supercontig_51.15, evm.TU.supercontig_258.2, evm.TU.supercontig_1.163, evm.TU.supercontig_21.160, evm.TU.supercontig_70.59, evm.TU.supercontig_51.66,
evm.TU.supercontig_155.14, evm.TU.supercontig_19.255, evm.TU.supercontig_205.32, evm.TU.supercontig_84.127, evm.TU.supercontig_1.15, evm.TU.supercontig_49.23, evm.TU.supercontig_28.42, evm.TU.supercontig_37.14, evm.TU.supercontig_75.72, evm.TU.supercontig_69.20, evm.TU.supercontig_215.12, evm.TU.supercontig_103.68, evm.TU.supercontig_11.51, evm.TU.supercontig_57.72, evm.TU.supercontig_413.6, evm.TU.supercontig_9.331, evm.TU.supercontig_119.90, evm.TU.supercontig_3.403, evm.TU.supercontig_64.72, evm.TU.supercontig_18.176, evm.TU.supercontig_187.9, evm.TU.supercontig_13.300, evm.TU.supercontig_37.205, evm.TU.supercontig_81.119, evm.TU.supercontig_0.150,
evm.TU.supercontig_503.1, evm.TU.supercontig_132.64, evm.TU.supercontig_19.261, evm.TU.supercontig_788.1, evm.TU.supercontig_2.160, evm.TU.supercontig_155.28, evm.TU.supercontig_163.20, evm.TU.supercontig_82.65, evm.TU.supercontig_49.46, evm.TU.supercontig_5.252, evm.TU.supercontig_5.105, evm.TU.supercontig_25.3, evm.TU.supercontig_154.5, evm.TU.supercontig_74.79, evm.TU.supercontig_1754.1, evm.TU.supercontig_117.46, evm.TU.supercontig_99.64, evm.TU.supercontig_229.4, evm.TU.supercontig_102.38, evm.TU.supercontig_205.7, evm.TU.supercontig_51.109, evm.TU.supercontig_112.24, evm.TU.supercontig_259.4, evm.TU.supercontig_16.186, evm.TU.supercontig_44.21,
evm.TU.supercontig_17.115, evm.TU.supercontig_176.4, evm.TU.supercontig_43.24, evm.TU.supercontig_70.32, evm.TU.supercontig_9.382, evm.TU.supercontig_4.90, evm.TU.supercontig_137.22, evm.TU.supercontig_131.17, evm.TU.supercontig_189.2, evm.TU.supercontig_3.183, evm.TU.supercontig_13.113, evm.TU.supercontig_209.9, evm.TU.supercontig_164.10, evm.TU.supercontig_1.122, evm.TU.supercontig_54.31, evm.TU.supercontig_103.105, evm.TU.supercontig_152.50, evm.TU.supercontig_35.16, evm.TU.supercontig_108.81, evm.TU.supercontig_69.34, evm.TU.supercontig_66.124, evm.TU.supercontig_113.49, evm.TU.supercontig_27.8, evm.TU.supercontig_146.73, evm.TU.supercontig_127.55,
evm.TU.supercontig_50.23, evm.TU.supercontig_81.124, evm.TU.supercontig_5.17, evm.TU.supercontig_46.24, evm.TU.supercontig_72.55, evm.TU.supercontig_28.103, evm.TU.supercontig_53.149, evm.TU.supercontig_92.2, evm.TU.supercontig_47.2, evm.TU.supercontig_87.95, evm.TU.supercontig_78.31, evm.TU.supercontig_45.56, evm.TU.supercontig_676.2, evm.TU.supercontig_13.243, evm.TU.supercontig_94.68, evm.TU.supercontig_62.172, evm.TU.supercontig_37.18, evm.TU.supercontig_89.23, evm.TU.supercontig_186.7, evm.TU.supercontig_42.24, evm.TU.supercontig_35.90, evm.TU.supercontig_2.67, evm.TU.supercontig_139.16, evm.TU.supercontig_19.229, evm.TU.supercontig_92.56,
evm.TU.supercontig_44.22, evm.TU.supercontig_114.61, evm.TU.supercontig_151.2, evm.TU.supercontig_3.201, evm.TU.supercontig_19.10, evm.TU.supercontig_108.9, evm.TU.supercontig_46.116, evm.TU.supercontig_7.89, evm.TU.supercontig_34.106, evm.TU.supercontig_107.23, evm.TU.supercontig_9.76, evm.TU.supercontig_11.167, evm.TU.supercontig_37.20, evm.TU.supercontig_53.140, evm.TU.supercontig_185.8, evm.TU.supercontig_97.32, evm.TU.supercontig_33.39, evm.TU.supercontig_64.125, evm.TU.supercontig_244.9, evm.TU.supercontig_263.12, evm.TU.supercontig_6.267, evm.TU.supercontig_106.78, evm.TU.supercontig_55.13, evm.TU.supercontig_3.132, evm.TU.supercontig_52.26,
evm.TU.supercontig_953.5, evm.TU.supercontig_1.12, evm.TU.supercontig_1.389, evm.TU.supercontig_1116.1, evm.TU.supercontig_34.164, evm.TU.supercontig_53.141, evm.TU.supercontig_120.40, evm.TU.supercontig_38.70, evm.TU.supercontig_277.15, evm.TU.supercontig_12.168, evm.TU.supercontig_24.86, evm.TU.supercontig_123.51, evm.TU.supercontig_264.11, evm.TU.supercontig_29.79, evm.TU.supercontig_1016.1, evm.TU.supercontig_27.191, evm.TU.supercontig_376.5, evm.TU.supercontig_14.36, evm.TU.supercontig_71.52, evm.TU.supercontig_148.9, evm.TU.supercontig_115.68, gevm.TU.contig_29962.1, evm.TU.supercontig_0.71, evm.TU.supercontig_117.88, evm.TU.supercontig_1175.2,
evm.TU.supercontig_53.118, evm.TU.supercontig_37.88, evm.TU.supercontig_89.53, evm.TU.supercontig_215.3, evm.TU.supercontig_18.35, evm.TU.supercontig_27.33, evm.TU.supercontig_112.71, evm.TU.supercontig_130.51, evm.TU.supercontig_704.2, evm.TU.supercontig_85.130, evm.TU.supercontig_187.24, evm.TU.supercontig_8.223, evm.TU.supercontig_93.12, evm.TU.supercontig_96.38, evm.TU.supercontig_5.173, evm.TU.supercontig_78.76, evm.TU.supercontig_23.89, evm.TU.supercontig_19.189, evm.TU.supercontig_73.86, evm.TU.supercontig_5.116, evm.TU.supercontig_2.232, evm.TU.supercontig_66.33, evm.TU.supercontig_124.38, evm.TU.supercontig_44.73, evm.TU.supercontig_13.65,
evm.TU.supercontig_138.43, evm.TU.supercontig_100.23, evm.TU.supercontig_41.54, evm.TU.supercontig_9.301, evm.TU.supercontig_225.8, evm.TU.supercontig_621.2, evm.TU.supercontig_80.45, evm.TU.supercontig_66.24, evm.TU.supercontig_115.30, evm.TU.supercontig_2.397, evm.TU.supercontig_11.71, evm.TU.supercontig_140.14, evm.TU.supercontig_0.195, evm.TU.supercontig_131.88, evm.TU.supercontig_56.28, evm.TU.supercontig_65.159, evm.TU.supercontig_218.2, evm.TU.supercontig_3.35, evm.TU.supercontig_615.2, evm.TU.supercontig_415.2, evm.TU.supercontig_5.358, evm.TU.supercontig_48.124, evm.TU.supercontig_113.19, evm.TU.supercontig_13.168, evm.TU.supercontig_29.134,
evm.TU.supercontig_106.26, evm.TU.supercontig_1256.1, evm.TU.supercontig_200.29, evm.TU.supercontig_1.402, evm.TU.supercontig_73.6, evm.TU.supercontig_18.84, evm.TU.supercontig_122.33, evm.TU.supercontig_250.16, evm.TU.supercontig_35.85, evm.TU.supercontig_23.53, evm.TU.supercontig_139.11, evm.TU.supercontig_14.17, evm.TU.supercontig_3.100, evm.TU.supercontig_66.108, evm.TU.contig_28422, evm.TU.supercontig_140.22, evm.TU.supercontig_69.19, evm.TU.supercontig_10.165, evm.TU.contig_29215, evm.TU.supercontig_954.2, evm.TU.supercontig_128.42, evm.TU.supercontig_108.12, evm.TU.supercontig_29.122, evm.TU.supercontig_21.236, evm.TU.supercontig_147.18,
evm.TU.supercontig_14.249, evm.TU.supercontig_190.12, evm.TU.supercontig_197.2, evm.TU.supercontig_30.156, evm.TU.supercontig_108.5, evm.TU.supercontig_132.42, evm.TU.supercontig_4.219, evm.TU.supercontig_652.1, evm.TU.supercontig_3.279, evm.TU.supercontig_56.9, evm.TU.supercontig_50.22, evm.TU.supercontig_271.7, evm.TU.supercontig_188.19, evm.TU.supercontig_195.33, evm.TU.supercontig_75.96, evm.TU.supercontig_13.127, evm.TU.supercontig_14.203, evm.TU.supercontig_132.31, evm.TU.supercontig_336.10, evm.TU.supercontig_11.27, evm.TU.supercontig_18.56, evm.TU.supercontig_128.24, evm.TU.supercontig_70.99, evm.TU.supercontig_50.95, evm.TU.supercontig_356.1,
evm.TU.supercontig_9.380, evm.TU.supercontig_64.114, evm.TU.supercontig_13.12, evm.TU.supercontig_46.125

Regulon: evm.TU.supercontig_131.40 targets
